Pathway: Carbon fixation pathways in prokaryotes - Flavobacterium commune
KEGG pathway fcm00720
Organism: Flavobacterium commune (Prokaryotes > Bacteria > Bacteroidota > Flavobacterium)
Genes are placed on KEGG's reference pathway by orthology. The organism may not use every step.
Class: Metabolism > Energy metabolism

## Phosphate acetyltransferase-acetate kinase pathway, acetyl-CoA => acetate (module M00579, complete in this genome)
1) Acetyl-CoA <=> Acetyl phosphate. Acetyl-CoA + Orthophosphate <=> CoA + Acetyl phosphate (R00230, EC 2.3.1.8). Catalysed by phosphate acetyltransferase: BIW12_14830.
2) Acetyl phosphate <=> Acetate. ATP + Acetate <=> ADP + Acetyl phosphate (R00315, EC 2.7.2.1). Catalysed by acetate kinase: BIW12_14825.

## Reductive citrate cycle (Arnon-Buchanan cycle) (module M00173, partly present)
1) Acetyl-CoA => Pyruvate. Reaction R01196 or R10866. No gene is listed for this step.
2) Pyruvate => Phosphoenolpyruvate. Reaction R00199 or R00206. No gene is listed for this step.
3) Phosphoenolpyruvate => Oxaloacetate. Orthophosphate + Oxaloacetate <=> H2O + Phosphoenolpyruvate + CO2 (R00345, EC 4.1.1.31). Catalysed by phosphoenolpyruvate carboxylase: BIW12_14225.
4) Oxaloacetate => (S)-Malate. (S)-Malate + NAD+ <=> Oxaloacetate + NADH + H+ (R00342, EC 1.1.1.37). Catalysed by malate dehydrogenase: BIW12_11435.
5) (S)-Malate <=> Fumarate. (S)-Malate <=> Fumarate + H2O (R01082, EC 4.2.1.2). Catalysed by fumarate hydratase, class I: BIW12_06700; fumarate hydratase, class II: BIW12_13025.
6) Fumarate <=> Succinate. Quinone + Succinate <=> Hydroquinone + Fumarate (R02164, EC 1.3.5.1). Catalysed by succinate dehydrogenase flavoprotein subunit: sdhA (BIW12_07570); succinate dehydrogenase iron-sulfur subunit: BIW12_07575; succinate dehydrogenase cytochrome b subunit: BIW12_07565.
7) Succinate => Succinyl-CoA. ATP + Succinate + CoA <=> ADP + Orthophosphate + Succinyl-CoA (R00405, EC 6.2.1.5). Catalysed by succinyl-CoA synthetase alpha subunit: BIW12_14475; succinyl-CoA synthetase beta subunit: BIW12_02100.
8) Succinyl-CoA => 2-Oxoglutarate. Reaction R01197. No gene is listed for this step.
9) 2-Oxoglutarate => Isocitrate. Isocitrate + NADP+ <=> 2-Oxoglutarate + CO2 + NADPH + H+ (R00267, EC 1.1.1.42). Catalysed by isocitrate dehydrogenase: BIW12_02010.
10) Isocitrate => cis-Aconitate. Isocitrate <=> cis-Aconitate + H2O (R01900, EC 4.2.1.3). Catalysed by aconitate hydratase 2 / 2-methylisocitrate dehydratase: BIW12_11035; aconitate hydratase A / 2-methylisocitrate dehydratase: BIW12_11040.
11) cis-Aconitate => Citrate. Citrate <=> cis-Aconitate + H2O (R01325, EC 4.2.1.3). Catalysed by aconitate hydratase 2 / 2-methylisocitrate dehydratase: BIW12_11035; aconitate hydratase A / 2-methylisocitrate dehydratase: BIW12_11040.
12) Citrate => (3S)-Citryl-CoA. Reaction R01322. No gene is listed for this step.
13) (3S)-Citryl-CoA => Oxaloacetate + Acetyl-CoA. Reaction R00354. No gene is listed for this step.

## Further reactions
* Acetyl-CoA => Malonyl-CoA. ATP + Acetyl-CoA + HCO3- <=> ADP + Orthophosphate + Malonyl-CoA (R00742, EC 6.4.1.2). Catalysed by acetyl-CoA carboxylase, biotin carboxylase subunit: BIW12_07640; acetyl-CoA carboxylase carboxyl transferase subunit alpha: BIW12_02485; acetyl-CoA carboxylase carboxyl transferase subunit beta: BIW12_04245; acetyl-CoA carboxylase biotin carboxyl carrier protein: BIW12_07635.
* (S)-Methylmalonyl-CoA => (R)-Methylmalonyl-CoA. (R)-Methylmalonyl-CoA <=> (S)-Methylmalonyl-CoA (R02765, EC 5.1.99.1). Catalysed by methylmalonyl-CoA/ethylmalonyl-CoA epimerase: BIW12_07595.
* (R)-Methylmalonyl-CoA <=> Succinyl-CoA (R00833, EC 5.4.99.2). Catalysed by methylmalonyl-CoA mutase: BIW12_11085, BIW12_11095.
* Acetoacetyl-CoA => Acetyl-CoA. 2 Acetyl-CoA <=> CoA + Acetoacetyl-CoA (R00238, EC 2.3.1.9). Catalysed by acetyl-CoA C-acetyltransferase: BIW12_15655.
* 10-Formyltetrahydrofolate => 5,10-Methenyltetrahydrofolate. 5,10-Methenyltetrahydrofolate + H2O <=> 10-Formyltetrahydrofolate + H+ (R01655, EC 3.5.4.9). Catalysed by methylenetetrahydrofolate dehydrogenase (NADP+) / methenyltetrahydrofolate cyclohydrolase: BIW12_11580.
* 5,10-Methenyltetrahydrofolate => 5,10-Methylenetetrahydrofolate. 5,10-Methylenetetrahydrofolate + NADP+ <=> 5,10-Methenyltetrahydrofolate + NADPH (R01220, EC 1.5.1.5). Catalysed by methylenetetrahydrofolate dehydrogenase (NADP+) / methenyltetrahydrofolate cyclohydrolase: BIW12_11580.
* 5,10-Methylenetetrahydrofolate => 5-Methyltetrahydrofolate. 5-Methyltetrahydrofolate + NAD+ <=> 5,10-Methylenetetrahydrofolate + NADH + H+ (R07168, EC 1.5.1.54). Catalysed by methylenetetrahydrofolate reductase (NADH): BIW12_04115.
* Acetate => Acetyl-CoA. ATP + Acetate + CoA <=> AMP + Diphosphate + Acetyl-CoA (R00235, EC 6.2.1.1). Catalysed by acetyl-CoA synthetase: BIW12_04505, BIW12_14365.

## Modules complete in this genome
* Phosphate acetyltransferase-acetate kinase pathway, acetyl-CoA => acetate (M00579)
